One subsystem of EMBL GEMs Andreesenia angusta DSM 1989, a genome-scale metabolic model of Andreesenia angusta DSM 1989: 7 reactions and 7 genes.
The model file names no subsystems; reactions are grouped by the subsystem or pathway that their identifiers have in BiGG, VMH, KEGG or MetaCyc, so a group may be only a fragment of its pathway.

1. Alanine racemase, EC 5.1.1.1
   L-Alanine <-> D-Alanine  (cytosol)
   Genes: WP_071063312.1

2. L-alanine transaminase, EC 2.6.1.2
   2-Oxoglutarate + L-Alanine <-> L-Glutamate + Pyruvate  (cytosol)
   Genes: WP_071061801.1

3. Aspartate transaminase, EC 2.6.1.1
   2-Oxoglutarate + L-Aspartate <-> L-Glutamate + Oxaloacetate  (cytosol)
   Genes: WP_071061555.1 or WP_071061801.1 or WP_071064082.1

4. E L-alanine-alpha-keto acid aminotransferase, EC 2.6.1.12
   L-Alanine + Oxaloacetate <-> L-Aspartate + Pyruvate  (cytosol)
   Genes: WP_071064082.1

5. Asparagine synthase (glutamine-hydrolysing), EC 6.3.5.4
   L-Aspartate + ATP + L-Glutamine + H2O -> AMP + L-Asparagine + L-Glutamate + H+ + Diphosphate  (cytosol)
   Genes: WP_071063368.1

6. Asparagine synthetase, EC 6.3.1.1
   L-Aspartate + ATP + Ammonium -> AMP + L-Asparagine + H+ + Diphosphate  (cytosol)
   Genes: WP_071061594.1

7. L-aspartate oxidase, EC 1.4.3.2
   L-Aspartate + H2O + O2 -> Hydrogen peroxide + Ammonium + Oxaloacetate  (cytosol)
   Genes: WP_071064330.1

Genes: WP_071063312.1, WP_071061801.1, WP_071063368.1, WP_071061594.1, WP_071064330.1, WP_071061555.1, WP_071064082.1

Subsystem: Alanine and Aspartate Metabolism